Minicystis-rosea (paromita98/RECONSTRUCTION-OF-GENOME-SCALE-METABOLIC-MODEL): L-tyrosine degradation I
Organism: Minicystis rosea
8 reactions and 2 genes.

- 2-Oxoglutarate + L-Tryptophan ⇌ L-Glutamate + Indolepyruvate in the cytosol. L-Tryptophan:2-oxoglutarate aminotransferase (EC 2.6.1.1, 2.6.1.57, 2.6.1.27), encoded by NZ_CP016211_1_1309306_1310451.
- 2-Oxoglutarate + 5-Hydroxy-L-tryptophan ⇌ L-Glutamate + 5-Hydroxyindolepyruvate in the cytosol. 5-Hydroxy-L-tryptophan:2-oxoglutarate aminotransferase (EC 2.6.1.1, 2.6.1.57, 2.6.1.27), encoded by NZ_CP016211_1_1309306_1310451.
- O2 + Phenylpyruvate → CO2 + 2-Hydroxyphenylacetate in the cytosol. Phenylpyruvate:oxygen oxidoreductase (hydroxylating,decarboxylating) (EC 1.13.11.27), encoded by NZ_CP016211_1_1553640_1552621.
- O2 + p-hydroxyphenylpyruvate → CO2 + Homogentisate in the cytosol. 4-Hydroxyphenylpyruvate:oxygen oxidoreductase (hydroxylating,decarboxylating) (EC 1.13.11.27), encoded by NZ_CP016211_1_1553640_1552621.
- O2 + Homogentisate → H+ + 4-Maleylacetoacetate in the cytosol. Homogentisate:oxygen 1,2-oxidoreductase (decyclizing) (EC 1.13.11.5), no gene assigned.
- 4-Maleylacetoacetate ⇌ Fumarylacetoacetate in the cytosol. 4-Maleylacetoacetate cis-trans-isomerase (EC 5.2.1.2), no gene assigned.
- H2O + Fumarylacetoacetate → H+ + Fumarate + Acetoacetate in the cytosol. 4-fumarylacetoacetate fumarylhydrolase (EC 3.7.1.2), no gene assigned.
- Maleylpyruvate ⇌ 3-Fumarylpyruvate in the cytosol. 3-Maleylpyruvate cis-trans-isomerase (EC 5.2.1.2), no gene assigned.

Genes: NZ_CP016211_1_1309306_1310451, NZ_CP016211_1_1553640_1552621